Peptidoglycan biosynthesis in Shewanella oneidensis MR-1

Class: Cell wall biogenesis. Proteins placed by automatic annotation (unreviewed entries).

Member: peptidoglycan glycosyltransferase (EC 2.4.99.28). Genes: SO_3139 (K4PU34), ftsW (SO_4220, Q8E9P7), mrdB (SO_1167, Q8EHQ0), mrcB (SO_0633, Q8EJ40), mcrA (SO_0280, Q8EK26), pbpC (SO_0067, Q8EKM5)
  [GlcNAc-(1->4)-Mur2Ac(oyl-L-Ala-gamma-D-Glu-L-Lys-D-Ala-D-Ala)](n)-di-trans,octa-cis-undecaprenyl diphosphate + beta-D-GlcNAc-(1->4)-Mur2Ac(oyl-L-Ala-gamma-D-Glu-L-Lys-D-Ala-D-Ala)-di-trans,octa-cis-undecaprenyl diphosphate = [GlcNAc-(1->4)-Mur2Ac(oyl-L-Ala-gamma-D-Glu-L-Lys-D-Ala-D-Ala)](n+1)-di-trans,octa-cis-undecaprenyl diphosphate + di-trans,octa-cis-undecaprenyl diphosphate + H(+) [RHEA:23708]
Member: UDP-N-acetylmuramoyl-tripeptide--D-alanyl-D-alanine ligase (EC 6.3.2.10). Genes: murF (SO_4223, Q8E9P4)
  D-alanyl-D-alanine + UDP-N-acetyl-alpha-D-muramoyl-L-alanyl-gamma-D-glutamyl-meso-2,6-diaminopimelate + ATP = UDP-N-acetyl-alpha-D-muramoyl-L-alanyl-gamma-D-glutamyl-meso-2,6-diaminopimeloyl-D-alanyl-D-alanine + ADP + phosphate + H(+) [RHEA:28374]
Other members. Genes: ftsI (SO_4225, Q8E9P2), ybiS (SO_3748, Q8EAY9), murJ (SO_3534, Q8EBI2), SO_2183 (Q8EF19), SO_2109 (Q8EF77), SO_1899 (Q8EFR7), mrdA (SO_1168, Q8EHP9), dacA (SO_1164, Q8EHQ3)
